Pathway: Histidine metabolism - Vibrio vulnificus 93U204
KEGG pathway vvl00340
Organism: Vibrio vulnificus 93U204 (Prokaryotes > Bacteria > other Gammaproteobacteria > Vibrio)
Projected from a reference pathway through KEGG orthologs, so not all of it need apply to this organism.
Class: Metabolism > Amino acid metabolism

Histidine biosynthesis, PRPP => histidine (module M00026, complete in this genome)
1) 5-Phospho-alpha-D-ribose 1-diphosphate <=> 1-(5-Phospho-D-ribosyl)-ATP. 1-(5-Phospho-D-ribosyl)-ATP + Diphosphate <=> ATP + 5-Phospho-alpha-D-ribose 1-diphosphate (R01071, EC 2.4.2.17). Catalysed by ATP phosphoribosyltransferase: hisG (VV93_v1c12630).
2) 1-(5-Phospho-D-ribosyl)-ATP => Phosphoribosyl-AMP. 1-(5-Phospho-D-ribosyl)-ATP + H2O <=> Phosphoribosyl-AMP + Diphosphate (R04035, EC 3.6.1.31). Catalysed by phosphoribosyl-AMP cyclohydrolase / phosphoribosyl-ATP pyrophosphohydrolase: VV93_v1c12700.
3) Phosphoribosyl-AMP => 5-(5-Phospho-D-ribosylaminoformimino)-1-(5-phosphoribosyl)-imidazole-4-carboxamide. Phosphoribosyl-AMP + H2O <=> 5-(5-Phospho-D-ribosylaminoformimino)-1-(5-phosphoribosyl)-imidazole-4-carboxamide (R04037, EC 3.5.4.19). Catalysed by phosphoribosyl-AMP cyclohydrolase / phosphoribosyl-ATP pyrophosphohydrolase: VV93_v1c12700.
4) 5-(5-Phospho-D-ribosylaminoformimino)-1-(5-phosphoribosyl)-imidazole-4-carboxamide <=> N-(5'-Phospho-D-1'-ribulosylformimino)-5-amino-1-(5''-phospho-D-ribosyl)-4-imidazolecarboxamide (R04640, EC 5.3.1.16). Catalysed by phosphoribosylformimino-5-aminoimidazole carboxamide ribotide isomerase: VV93_v1c12680.
5) N-(5'-Phospho-D-1'-ribulosylformimino)-5-amino-1-(5''-phospho-D-ribosyl)-4-imidazolecarboxamide => D-erythro-1-(Imidazol-4-yl)glycerol 3-phosphate. N-(5'-Phospho-D-1'-ribulosylformimino)-5-amino-1-(5''-phospho-D-ribosyl)-4-imidazolecarboxamide + L-Glutamine <=> D-erythro-1-(Imidazol-4-yl)glycerol 3-phosphate + 1-(5'-Phosphoribosyl)-5-amino-4-imidazolecarboxamide + L-Glutamate (R04558, EC 4.3.2.10). Catalysed by imidazole glycerol-phosphate synthase subunit HisF: VV93_v1c12690; imidazole glycerol-phosphate synthase subunit HisH: hisH (VV93_v1c12670).
6) D-erythro-1-(Imidazol-4-yl)glycerol 3-phosphate => 3-(Imidazol-4-yl)-2-oxopropyl phosphate. D-erythro-1-(Imidazol-4-yl)glycerol 3-phosphate <=> 3-(Imidazol-4-yl)-2-oxopropyl phosphate + H2O (R03457, EC 4.2.1.19). Catalysed by imidazoleglycerol-phosphate dehydratase / histidinol-phosphatase: VV93_v1c12660.
7) 3-(Imidazol-4-yl)-2-oxopropyl phosphate <=> L-Histidinol phosphate. L-Histidinol phosphate + 2-Oxoglutarate <=> 3-(Imidazol-4-yl)-2-oxopropyl phosphate + L-Glutamate (R03243, EC 2.6.1.9). Catalysed by histidinol-phosphate aminotransferase: VV93_v1c12650.
8) L-Histidinol phosphate => L-Histidinol. L-Histidinol phosphate + H2O <=> L-Histidinol + Orthophosphate (R03013, EC 3.1.3.15). Catalysed by imidazoleglycerol-phosphate dehydratase / histidinol-phosphatase: VV93_v1c12660.
9) L-Histidinol => L-Histidinal. L-Histidinol + NAD+ <=> L-Histidinal + NADH + H+ (R03012, EC 1.1.1.23). Catalysed by histidinol dehydrogenase: hisD (VV93_v1c12640).
10) L-Histidinal => L-Histidine. L-Histidinal + H2O + NAD+ <=> L-Histidine + NADH + H+ (R01163, EC 1.1.1.23). Catalysed by histidinol dehydrogenase: hisD.

Histidine degradation, histidine => N-formiminoglutamate => glutamate (module M00045, complete in this genome)
1) L-Histidine => Urocanate. L-Histidine <=> Urocanate + Ammonia (R01168, EC 4.3.1.3). Catalysed by histidine ammonia-lyase: VV93_v1c09960, hutH (VV93_v1c17120).
2) Urocanate => 4-Imidazolone-5-propanoate. 4-Imidazolone-5-propanoate <=> Urocanate + H2O (R02914, EC 4.2.1.49). Catalysed by urocanate hydratase: VV93_v1c17110.
3) 4-Imidazolone-5-propanoate => N-Formimino-L-glutamate. 4-Imidazolone-5-propanoate + H2O <=> N-Formimino-L-glutamate (R02288, EC 3.5.2.7). Catalysed by imidazolonepropionase: VV93_v1c17090.
4) N-Formimino-L-glutamate => N-Formyl-L-glutamate. Reaction R02286. No gene is listed for this step.
5) N-Formyl-L-glutamate => L-Glutamate. Reaction R00525. No gene is listed for this step.
Alternative to steps 4-5: N-Formimino-L-glutamate => L-Glutamate. N-Formimino-L-glutamate + H2O <=> L-Glutamate + Formamide (R02285, EC 3.5.3.8). Catalysed by formiminoglutamase: VV93_v1c17100.

Further reactions
L-Glutamate + L-Cysteine => gamma-L-Glutamyl-L-cysteine. ATP + L-Glutamate + L-Cysteine <=> ADP + Orthophosphate + gamma-L-Glutamyl-L-cysteine (R00894, EC 6.3.2.2). Catalysed by glutamate---cysteine ligase: VV93_v1c25050.
L-Histidine => Histamine. L-Histidine <=> Histamine + CO2 (R01167, EC 4.1.1.22). Catalysed by histidine decarboxylase: VV93_v1c32460.

Compounds on the reference map, across all species
L-Glutamate; 2-Oxoglutarate; L-Aspartate; 5-Phospho-alpha-D-ribose 1-diphosphate; L-Histidine; Carnosine; Histamine; N-Formimino-L-glutamate; Urocanate; L-Histidinol; N-Formyl-L-aspartate; N-Formyl-L-glutamate; L-Histidinol phosphate; N(pi)-Methyl-L-histidine; beta-Alanyl-N(pi)-methyl-L-histidine; 3-(Imidazol-4-yl)-2-oxopropyl phosphate; L-Histidinal; 1-(5-Phospho-D-ribosyl)-ATP; Phosphoribosyl-AMP; Imidazole-4-acetate; Imidazol-5-yl-pyruvate; N-Formimino-L-aspartate; 4-Imidazolone-5-propanoate; 1-(5-Phosphoribosyl)imidazole-4-acetate; D-erythro-1-(Imidazol-4-yl)glycerol 3-phosphate; 1-(5'-Phosphoribosyl)-5-amino-4-imidazolecarboxamide; 5-(5-Phospho-D-ribosylaminoformimino)-1-(5-phosphoribosyl)-imidazole-4-carboxamide; N-(5'-Phospho-D-1'-ribulosylformimino)-5-amino-1-(5''-phospho-D-ribosyl)-4-imidazolecarboxamide; N-Methylhistamine; Imidazole-4-acetaldehyde; (1-Ribosylimidazole)-4-acetate; 4-Imidazolone-5-acetate; 4-(beta-Acetylaminoethyl)imidazole; Hydantoin-5-propionate; Imidazole lactate; Ergothioneine; Thiourocanic acid; 4-Oxoglutaramate; Hercynine; Methylimidazole acetaldehyde; Methylimidazoleacetic acid; N-Carbamyl-L-glutamate; Isoglutamine; Formylisoglutamine; Dihydrourocanate; S-(Hercyn-2-yl)-L-cysteine S-oxide; gamma-L-Glutamyl-S-(hercyn-2-yl)-L-cysteine S-oxide

Modules complete in this genome
Histidine biosynthesis, PRPP => histidine (M00026)
Histidine degradation, histidine => N-formiminoglutamate => glutamate (M00045)

Related pathways
Pentose phosphate pathway; Purine metabolism; Alanine, aspartate and glutamate metabolism
